A KEGG organism pathway
Organism: Suncus etruscus (white-toothed pygmy shrew) (Eukaryotes > Animals > Mammals > Eulipotyphla)
Derived from the reference map by orthology, which does not show that the pathway is active here.

[Interactions and regulation (reference wiring, genes placed by orthology)]
* HRAS activates BRAF/RAF1/ARAF.
* BRAF/RAF1/ARAF activates MAP2K1/MAP2K2 by phosphorylation.
* MAP2K1/MAP2K2 activates MAPK3/MAPK1 by phosphorylation.
* MAPK3/MAPK1 activates RPS6KA5 by phosphorylation.
* FGFR3 acts indirectly on HRAS/KRAS/NRAS.
* HRAS/KRAS/NRAS activates BRAF/RAF1/ARAF.
* RASSF1 has lost its interaction with HRAS/KRAS/NRAS.
* DAPK1/DAPK2/DAPK3 has lost its interaction with MAPK3/MAPK1.
* MDM2/125999459 [MDM2] inhibits TP53.
* CDKN1A has lost its interaction with the complex of CDK4 + CCND1.
* The complex of CDK4 + CCND1 phosphorylates RB1.
* E2F1/E2F2/E2F3 dissociates from RB1.
* EGF activates ERBB2 and EGFR.

[Genes]
* 126006167: thymidine phosphorylase-like [K00758; EC 2.4.2.4]
* MMP1 (126016456): interstitial collagenase [K01388; EC 3.4.24.7]
* MMP2 (126027090): 72 kDa type IV collagenase [K01398; EC 3.4.24.24]
* MMP9 (126017313): matrix metalloproteinase-9 [K01403; EC 3.4.24.35]
* CDK4 (126022235): cyclin-dependent kinase 4 [K02089; EC 2.7.11.22]
* HRAS (126019084): GTPase HRas [K02833]
* EGF (126027570): pro-epidermal growth factor [K04357]
* EGFR (126013961): epidermal growth factor receptor [K04361; EC 2.7.10.1]
* BRAF (126010754): serine/threonine-protein kinase B-raf isoform X1 [K04365; EC 2.7.11.1]
* RAF1 (125998044): RAF proto-oncogene serine/threonine-protein kinase isoform X1 [K04366; EC 2.7.11.1]
* MAP2K1 (126021920): dual specificity mitogen-activated protein kinase kinase 1 [K04368; EC 2.7.12.2]
* MAP2K2 (126029670): dual specificity mitogen-activated protein kinase kinase 2 [K04369; EC 2.7.12.2]
* MAPK3 (126029893): mitogen-activated protein kinase 3 [K04371; EC 2.7.11.24]
* MAPK1 (126033704): mitogen-activated protein kinase 1 [K04371; EC 2.7.11.24]
* MYC (125997181): myc proto-oncogene protein [K04377]
* RPS6KA5 (126003538): ribosomal protein S6 kinase alpha-5 [K04445; EC 2.7.11.1]
* TP53 (125998025): LOW QUALITY PROTEIN: cellular tumor antigen p53 [K04451]
* CCND1 (126019074): G1/S-specific cyclin-D1 [K04503]
* ERBB2 (126016368): receptor tyrosine-protein kinase erbB-2 [K05083; EC 2.7.10.1]
* FGFR3 (126032236): fibroblast growth factor receptor 3 [K05094; EC 2.7.10.1]
* VEGFA (125996266): vascular endothelial growth factor A [K05448]
* CDH1 (126027347): cadherin-1 [K05689]
* SRC (126017330): proto-oncogene tyrosine-protein kinase Src isoform X1 [K05704; EC 2.7.10.2]
* RB1 (126016198): retinoblastoma-associated protein isoform X1 [K06618]
* E2F3 (125996177): transcription factor E2F3 [K06620]
* CDKN1A (125996497): cyclin-dependent kinase inhibitor 1 [K06625]
* 125999459: LOW QUALITY PROTEIN: E3 ubiquitin-protein ligase Mdm2-like [K06643; EC 2.3.2.27]
* MDM2 (126021915): E3 ubiquitin-protein ligase Mdm2 isoform X1 [K06643; EC 2.3.2.27]
* KRAS (126022823): GTPase KRas isoform X1 [K07827]
* NRAS (125997372): GTPase NRas [K07828]
* HBEGF (126027052): proheparin-binding EGF-like growth factor [K08523]
* DAPK1 (126023228): death-associated protein kinase 1 [K08803; EC 2.7.11.1]
* DAPK2 (126023621): death-associated protein kinase 2 [K08803; EC 2.7.11.1]
* DAPK3 (126029686): death-associated protein kinase 3 [K08803; EC 2.7.11.1]
* ARAF (125999333): serine/threonine-protein kinase A-Raf [K08845; EC 2.7.11.1]
* E2F2 (126011154): transcription factor E2F2 [K09389]
* RASSF1 (126014079): ras association domain-containing protein 1 isoform X1 [K09850]
* CXCL8 (126032265): interleukin-8 [K10030]
* THBS1 (126024782): thrombospondin-1 [K16857]
* E2F1 (126017556): transcription factor E2F1 [K17454]
* UPK3A (126006307): uroplakin-3a isoform X1 [K19520]

Name of this pathway: Bladder cancer - Suncus etruscus (white-toothed pygmy shrew)
KEGG pathway setr05219
Class: Human Diseases > Cancer: specific types
